Organism: Georgenia satyanarayanai. Proteins placed by automatic annotation (unreviewed entries).

Sub-pathway: sirohydrochlorin from precorrin-2
Step 1 of 1: precorrin-2 dehydrogenase (EC 1.3.1.76). Genes: SAMN05216184_10518 (A0A2Y9AAX9)
  precorrin-2 + NAD(+) = sirohydrochlorin + NADH + 2 H(+) [RHEA:15613]

Pathway: siroheme biosynthesis (porphyrin-containing compound metabolism) in Georgenia satyanarayanai.
